Moraxella bovoculi CXHQY-2025a
==============================

Carbohydrate-active enzymes of this genome, by CAZy family (locus or protein name [GenBank protein]).
Taxonomy ID: 386891
Lineage: cellular organisms; Bacteria; Pseudomonadati; Pseudomonadota; Gammaproteobacteria; Moraxellales; Moraxellaceae; Moraxella
Glycoside Hydrolases (GH) in 6 proteins; GlycosylTransferases (GT) in 11 proteins; Carbohydrate Esterases (CE) in 1 proteins; Carbohydrate-Binding Modules (CBM) in 4 proteins

GH3
  ACSF85_01315 (NagZ) [XXN75297.1]
GH23
  ACSF85_02695 [XXN75556.1]
  ACSF85_03190 [XXN75642.1]
GH23+CBM50+CBM50+CBM50+CBM50+CBM50+CBM50
  ACSF85_04845 [XXN75947.1]
GH103
  ACSF85_01435 [XXN75320.1]
  ACSF85_04415 [XXN75867.1]
GT2+GT2
  ACSF85_04205 [XXN75827.1]
GT4
  ACSF85_05690 [XXN74279.1]
  ACSF85_04190 [XXN75824.1]
GT19
  ACSF85_06015 (LpxB) [XXN74336.1]
GT28
  ACSF85_02065 (MurG) [XXN75436.1]
GT30
  ACSF85_02565 [XXN75531.1]
GT32
  ACSF85_04195 [XXN75825.1]
GT51
  ACSF85_06165 (MtgA) [XXN74363.1]
  ACSF85_07355 [XXN74582.1]
  ACSF85_06690 (MrcB) [XXN74458.1]
GT119
  ACSF85_01640 [XXN75359.1]
CE11
  ACSF85_07490 (LpxC) [XXN74607.1]
CBM50
  ACSF85_06860 [XXN74486.1]
  ACSF85_06390 [XXN76013.1]
  ACSF85_07920 (LysM) [XXN74680.1]